GLRX3
Organism: Homo sapiens
Evidence: text mining, prediction, high-throughput screens or automatic expansion of pathway diagrams; not curated as such by hand
Identifier: O76003
Protein name: Glutaredoxin-3

Text-mined or predicted regulation:
1. Transcription factors without a cited paper, each regulates transcription of GLRX3: CTCF, EGR1, ETS1, FOS, FOXA1, GATA2, GATA3, TFAP2C [PAZAR, DoRothEA confidence D]; E2F4 [ARACNe-GTEx, PAZAR, DoRothEA confidence D]; LEF1 [ReMap, DoRothEA confidence D]